A KEGG organism pathway
Organism: Pseudodesulfovibrio piezophilus (Prokaryotes > Bacteria > Thermodesulfobacteriota > Pseudodesulfovibrio)
Projected from a reference pathway through KEGG orthologs, so not all of it need apply to this organism.

## Reactions
- Malonyl-CoA + Acyl-carrier protein => Malonyl-[acyl-carrier protein]. Malonyl-CoA + Acyl-carrier protein <=> CoA + Malonyl-[acyl-carrier protein] (R01626, EC 2.3.1.39). Catalysed by [acyl-carrier-protein] S-malonyltransferase: fabD (BN4_12165).
- Apo-[acyl-carrier protein] => Acyl-carrier protein. CoA + Apo-[acyl-carrier protein] <=> Adenosine 3',5'-bisphosphate + Acyl-carrier protein (R01625, EC 2.7.8.7). Catalysed by holo-[acyl-carrier protein] synthase: acpS (BN4_10480).

## Other genes on the map
- acpP (BN4_11610): Acyl carrier protein [K02078]

Name of this pathway: Mycolic acid biosynthesis - Pseudodesulfovibrio piezophilus
KEGG pathway dpi00074
Class: Metabolism > Lipid metabolism
